Organism: Halosaccharopolyspora lacisalsi. Proteins placed by automatic annotation (unreviewed entries).

Sub-pathway: 2-hydroxy-3-oxobutyl phosphate from D-ribulose 5-phosphate
Step 1 of 1: 3,4-dihydroxy-2-butanone-4-phosphate synthase (EC 4.1.99.12); GTP cyclohydrolase II (EC 3.5.4.25). Genes: ribBA (FHX42_000884, A0A839DW61), ribB (FHX42_001324, A0A839DXA7)
  D-ribulose 5-phosphate = (2S)-2-hydroxy-3-oxobutyl phosphate + formate + H(+) [RHEA:18457]
  GTP + 4 H2O = 2,5-diamino-6-hydroxy-4-(5-phosphoribosylamino)-pyrimidine + formate + 2 phosphate + 3 H(+) [RHEA:23704]

Sub-pathway: 5-amino-6-(D-ribitylamino)uracil from GTP
Step 2 of 4: diaminohydroxyphosphoribosylaminopyrimidine deaminase (EC 3.5.4.26); 5-amino-6-(5-phosphoribosylamino)uracil reductase (EC 1.1.1.193). Genes: FHX42_000882 (A0A839DR60)
  2,5-diamino-6-hydroxy-4-(5-phosphoribosylamino)-pyrimidine + H2O + H(+) = 5-amino-6-(5-phospho-D-ribosylamino)uracil + NH4(+) [RHEA:21868]
  5-amino-6-(5-phospho-D-ribitylamino)uracil + NADP(+) = 5-amino-6-(5-phospho-D-ribosylamino)uracil + NADPH + H(+) [RHEA:17845]

Sub-pathway: riboflavin from 2-hydroxy-3-oxobutyl phosphate and 5-amino-6-(D-ribitylamino)uracil
Step 1 of 2: 6,7-dimethyl-8-ribityllumazine synthase (EC 2.5.1.78). Genes: ribH (FHX42_000885, A0A839DTF1)
  (2S)-2-hydroxy-3-oxobutyl phosphate + 5-amino-6-(D-ribitylamino)uracil = 6,7-dimethyl-8-(1-D-ribityl)lumazine + phosphate + 2 H2O + H(+) [RHEA:26152]

Pathway: riboflavin biosynthesis (cofactor biosynthesis) in Halosaccharopolyspora lacisalsi.
